Organism: Phenylobacterium zucineum HLK1. Proteins placed by automatic annotation (unreviewed entries).

Sub-pathway: UDP-alpha-D-glucuronate from UDP-alpha-D-glucose
Step 1 of 1: UDP-glucose 6-dehydrogenase (EC 1.1.1.22). Genes: ugd (PHZ_c2961, B4R905)
  UDP-alpha-D-glucose + 2 NAD(+) + H2O = UDP-alpha-D-glucuronate + 2 NADH + 3 H(+) [RHEA:23596]

Pathway: UDP-alpha-D-glucuronate biosynthesis (nucleotide-sugar biosynthesis) in Phenylobacterium zucineum HLK1.
